Organism: Mus musculus (translated from human by orthology)

Regulation collected from pathway and interaction resources:
- Ar (Androgen receptor) regulates transcription of [this gene product] [HTRIdb; PMID 20610535]
- Foxp3 (Forkhead box protein P3) regulates transcription of [this gene product] [HTRIdb; PMID 20554955]
- Binding partners, no direction known: Bysl [HuRI, InnateDB, IntAct; PMID 25416956, 32296183]; Hgs [HINT, HuRI, IntAct; PMID 26871637, 32296183]; Nck2 [HuRI, IntAct; PMID 25416956, 32296183]; Sh3yl1 [BioGRID, HuRI, IntAct; PMID 31492760, 21516116, 25416956, 32296183]; Smarcd1 [HuRI, IntAct; PMID 21516116, 25416956, 32296183]; Tle5 [HuRI, InnateDB; PMID 25416956]; Tsg101 [HINT, HPRD, HuRI, IntAct, LMPID, Lit-BM-17, Wang; PMID 15218037, 15240819, 32424346, 35271311, 32296183, 22405001]; Ubash3b [HuRI, IntAct; PMID 25416956, 32296183]; Vps28 [HINT, HPRD, IntAct; PMID 26871637, 32424346, 33961781, 35271311, 15218037, 21516116, 31515488]

Target: Vps37b
Identifier: Q8R0J7
Protein name: Vacuolar protein sorting-associated protein 37B